A KEGG organism pathway
Organism: Spirosoma rhododendri (Prokaryotes > Bacteria > Bacteroidota > Spirosoma)
Derived from the reference map by orthology, which does not show that the pathway is active here.

Reaction sequence 1:
Step 1: Chorismate => Anthranilate. Chorismate + Ammonia <=> Anthranilate + Pyruvate + H2O (R00985, EC 4.1.3.27). Catalysed by anthranilate synthase component I: HH216_05765; anthranilate synthase component II: HH216_05760, HH216_12825. Alternatively: Chorismate + L-Glutamine <=> Anthranilate + Pyruvate + L-Glutamate (R00986, EC 4.1.3.27). Catalysed by anthranilate synthase component I: HH216_05765; anthranilate synthase component II: HH216_05760, HH216_12825.
Step 2: Anthranilate <=> N-(5-Phospho-D-ribosyl)anthranilate. N-(5-Phospho-D-ribosyl)anthranilate + Diphosphate <=> Anthranilate + 5-Phospho-alpha-D-ribose 1-diphosphate (R01073, EC 2.4.2.18). Catalysed by anthranilate phosphoribosyltransferase: trpD (HH216_05755).
Step 3: N-(5-Phospho-D-ribosyl)anthranilate <=> 1-(2-Carboxyphenylamino)-1-deoxy-D-ribulose 5-phosphate (R03509, EC 5.3.1.24). Catalysed by phosphoribosylanthranilate isomerase: HH216_05745, HH216_10320, HH216_17230.
Step 4: 1-(2-Carboxyphenylamino)-1-deoxy-D-ribulose 5-phosphate <=> Indoleglycerol phosphate. 1-(2-Carboxyphenylamino)-1-deoxy-D-ribulose 5-phosphate <=> Indoleglycerol phosphate + CO2 + H2O (R03508, EC 4.1.1.48). Catalysed by indole-3-glycerol phosphate synthase: trpC (HH216_05750).
Step 5: Indoleglycerol phosphate <=> L-Tryptophan. L-Serine + Indoleglycerol phosphate <=> L-Tryptophan + D-Glyceraldehyde 3-phosphate + H2O (R02722, EC 4.2.1.20). Catalysed by tryptophan synthase alpha chain: HH216_05725; tryptophan synthase beta chain: trpB (HH216_05730).

Reaction sequence 2:
Step 1: Chorismate <=> Prephenate (R01715, EC 5.4.99.5). Catalysed by chorismate mutase: HH216_04710; chorismate mutase / prephenate dehydratase: pheA (HH216_11980).
Step 2: Prephenate => Phenylpyruvate. Prephenate <=> Phenylpyruvate + H2O + CO2 (R01373, EC 4.2.1.51). Catalysed by chorismate mutase / prephenate dehydratase: pheA.
Step 3: Phenylpyruvate <=> L-Phenylalanine. L-Phenylalanine + 2-Oxoglutarate <=> Phenylpyruvate + L-Glutamate (R00694, EC 2.6.1.1, 2.6.1.9). Catalysed by aspartate aminotransferase: HH216_08985; histidinol-phosphate aminotransferase: HH216_00180, HH216_07335, hisC (HH216_13635).

Reaction sequence 3:
Step 1: Chorismate <=> Prephenate. Reaction R01715 (HH216_04710, pheA), as in step 1 of reaction sequence 2.
Step 2: Prephenate <=> 3-(4-Hydroxyphenyl)pyruvate. Prephenate + NAD+ <=> 3-(4-Hydroxyphenyl)pyruvate + CO2 + NADH + H+ (R01728, EC 1.3.1.12). Catalysed by prephenate dehydrogenase: HH216_03610.
Step 3: 3-(4-Hydroxyphenyl)pyruvate <=> L-Tyrosine. L-Tyrosine + 2-Oxoglutarate <=> 3-(4-Hydroxyphenyl)pyruvate + L-Glutamate (R00734, EC 2.6.1.1, 2.6.1.9). Catalysed by aspartate aminotransferase: HH216_08985; histidinol-phosphate aminotransferase: HH216_00180, HH216_07335, hisC.

Further reactions:
2-Dehydro-3-deoxy-D-arabino-heptonate 7-phosphate => 3-Dehydroquinate. 2-Dehydro-3-deoxy-D-arabino-heptonate 7-phosphate <=> 3-Dehydroquinate + Orthophosphate (R03083, EC 4.2.3.4). Catalysed by 3-dehydroquinate synthase: aroB (HH216_00165), HH216_02135.
3-Dehydroquinate <=> 3-Dehydroshikimate. 3-Dehydroquinate <=> 3-Dehydroshikimate + H2O (R03084, EC 4.2.1.10). Catalysed by 3-dehydroquinate dehydratase II: aroQ (HH216_23305).
Shikimate => Shikimate 3-phosphate. ATP + Shikimate <=> ADP + Shikimate 3-phosphate (R02412, EC 2.7.1.71). Catalysed by shikimate kinase: HH216_20860.
Shikimate 3-phosphate <=> 5-O-(1-Carboxyvinyl)-3-phosphoshikimate. Phosphoenolpyruvate + Shikimate 3-phosphate <=> Orthophosphate + 5-O-(1-Carboxyvinyl)-3-phosphoshikimate (R03460, EC 2.5.1.19). Catalysed by 3-phosphoshikimate 1-carboxyvinyltransferase: HH216_10995.
L-Arogenate => L-Phenylalanine. L-Arogenate <=> L-Phenylalanine + H2O + CO2 (R00691, EC 4.2.1.51). Catalysed by chorismate mutase / prephenate dehydratase: pheA.
3-Dehydroshikimate => 3,4-Dihydroxybenzoate. 3-Dehydroshikimate <=> 3,4-Dihydroxybenzoate + H2O (R01627, EC 4.2.1.118). Catalysed by 3-dehydroshikimate dehydratase: HH216_17410.
Indoleglycerol phosphate <=> Indole. Indoleglycerol phosphate <=> Indole + D-Glyceraldehyde 3-phosphate (R02340, EC 4.2.1.20). Catalysed by tryptophan synthase alpha chain: HH216_05725; tryptophan synthase beta chain: trpB.
Indole => L-Tryptophan. L-Serine + Indole <=> L-Tryptophan + H2O (R00674, EC 4.2.1.20). Catalysed by tryptophan synthase alpha chain: HH216_05725; tryptophan synthase beta chain: trpB.
L-Phenylalanine => L-Tyrosine. Tetrahydrobiopterin + L-Phenylalanine + Oxygen <=> Dihydrobiopterin + L-Tyrosine + H2O (R01795, EC 1.14.16.1). Catalysed by phenylalanine-4-hydroxylase: HH216_03840.

This pathway is Phenylalanine, tyrosine and tryptophan biosynthesis - Spirosoma rhododendri.
KEGG pathway srho00400
Class: Metabolism > Amino acid metabolism

Modules complete in this genome:
Tryptophan biosynthesis, chorismate => tryptophan (M00023)
